One subsystem of AGORA2 Lachnospiraceae nov ERR2230050, a genome-scale metabolic model of Lachnospiraceae nov ERR2230050, version 2.01: 7 reactions and 13 genes.
Reactions are grouped by the subsystem they have in other AGORA2 strains.

- H2O + N6-Acetyl-LL-2,6-diaminoheptanedioate ⇌ LL-2,6-Diaminoheptanedioate + Acetate in the cytoplasm. N-acetyl-L,L-diaminopimelate deacetylase (EC 3.5.1.47), encoded by ERR2230050.contigs.RAST.CDS.4720 or ERR2230050.contigs.RAST.CDS.899 or ERR2230050.contigs.RAST.CDS.4503 or ERR2230050.contigs.RAST.CDS.4721 or ERR2230050.contigs.RAST.CDS.2359 or ERR2230050.contigs.RAST.CDS.2812.
- LL-2,6-Diaminoheptanedioate + 2-Oxoglutarate ⇌ L-glutamate + H2O + H+ + 2,3,4,5-Tetrahydrodipicolinate in the cytoplasm. L,L-diaminopimelate aminotransferase (EC 2.6.1.83), encoded by ERR2230050.contigs.RAST.CDS.2436.
- LL-2,6-Diaminoheptanedioate ⇌ meso-2,6-Diaminoheptanedioate in the cytoplasm. diaminopimelate epimerase (EC 5.1.1.7), encoded by ERR2230050.contigs.RAST.CDS.2438 or ERR2230050.contigs.RAST.CDS.2441.
- meso-2,6-Diaminoheptanedioate + H+ → CO2 + L-lysine in the cytoplasm. diaminopimelate decarboxylase (EC 4.1.1.20), encoded by ERR2230050.contigs.RAST.CDS.2305 or ERR2230050.contigs.RAST.CDS.3560.
- L-lysine ⇌ (3S)-3,6-Diaminohexanoate in the cytoplasm. Lysine 2,3-aminomutase (EC 5.4.3.2), encoded by ERR2230050.contigs.RAST.CDS.1580.
- H+ + L-lysine → 1,5-Diaminopentane + CO2 in the cytoplasm. lysine decarboxylase (EC 4.1.1.18), encoded by ERR2230050.contigs.RAST.CDS.5019.
- L-2-Amino-6-oxopimelate → H2O + H+ + 2,3,4,5-Tetrahydrodipicolinate in the cytoplasm. L-2-Amino-6-oxopimelate conversion to 2,3,4,5-Tetrahydrodipicolinate (spontaneous), no gene assigned.

Genes: ERR2230050.contigs.RAST.CDS.2436, ERR2230050.contigs.RAST.CDS.4720, ERR2230050.contigs.RAST.CDS.899, ERR2230050.contigs.RAST.CDS.4503, ERR2230050.contigs.RAST.CDS.4721, ERR2230050.contigs.RAST.CDS.2359, ERR2230050.contigs.RAST.CDS.2812, ERR2230050.contigs.RAST.CDS.2305, ERR2230050.contigs.RAST.CDS.3560, ERR2230050.contigs.RAST.CDS.2438, ERR2230050.contigs.RAST.CDS.2441, ERR2230050.contigs.RAST.CDS.1580, ERR2230050.contigs.RAST.CDS.5019

Subsystem: Lysine metabolism